Glutathione metabolism in Pseudozyma hubeiensis SY62

Class: Sulfur metabolism. Proteins placed by automatic annotation (unreviewed entries).

Member: gamma-glutamyltransferase (EC 2.3.2.2); glutathione gamma-glutamate hydrolase (EC 3.4.19.13). Genes: PHSY_006370 (R9PL08)
  an N-terminal (5-L-glutamyl)-[peptide] + an alpha-amino acid = 5-L-glutamyl amino acid + an N-terminal L-alpha-aminoacyl-[peptide] [RHEA:23904]
  glutathione + H2O = L-cysteinylglycine + L-glutamate [RHEA:28807]
  an S-substituted glutathione + H2O = an S-substituted L-cysteinylglycine + L-glutamate [RHEA:59468]
